AGORA2 Staphylococcus equorum subsp equorum Mu2: Pyruvate metabolism
Organism: Staphylococcus equorum subsp equorum Mu2
18 reactions and 25 genes.

- Aminoacetaldehyde + H2O + NAD+ <=> Glycine + 2 H+ + NADH in the cytosol. aldehyde dehydrogenase (aminoacetaldehyde, nad[c]) (EC 1.2.1.3), encoded by g.24945.CDS.525 or g.24945.CDS.643 or g.24945.CDS.222.
- Acetyl-CoA + Carboxybiotin-carboxyl-carrier protein => Holocarboxylase (biotin covalent bound to Lys residue of apoC) + Malonyl-CoA in the cytosol. Acetyl-CoA:carbon-dioxide ligase (ADP-forming) (EC 6.4.1.2), encoded by g.24945.CDS.2069 and g.24945.CDS.2060.
- CO2 + NADH + Succinyl-CoA => 2-Oxoglutarate + CoA + NAD+ in the cytosol. 2-Oxogluterate synthase (EC 1.2.4.2, 1.8.1.4, 2.3.1.61), encoded by 1159488.5.peg.2345 or 1159488.5.peg.2346.
- D-Glyceraldehyde + H+ + NADH <=> Glycerol + NAD+ in the cytosol. alcohol dehydrogenase (glycerol) (EC 1.1.1.1), encoded by g.24945.CDS.1460 or g.24945.CDS.151.
- glycerone + Phosphoenolpyruvate => Dihydroxyacetone phosphate + Pyruvate in the cytosol. Dihydroxyacetone phosphotransferase (EC 2.7.1.121), encoded by g.24945.CDS.1565 or g.24945.CDS.1565 or g.24945.CDS.1433 or g.24945.CDS.1411.
- D-lactate + NAD+ <=> H+ + NADH + Pyruvate in the cytosol. D-Lactate Dehydrogenase (EC 1.1.1.28), no gene assigned.
- H2O + Pyruvate + Ubiquinone-8 => Acetate + CO2 + Ubiquinol-8 in the cytosol. pyruvate oxidase (EC 1.2.2.2), encoded by g.24945.CDS.614 or g.24945.CDS.614.
- Acetate + ATP <=> Acetyl phosphate + ADP in the cytosol. acetate kinase (EC 2.7.2.1), encoded by g.24945.CDS.2403.
- Acetyl phosphate + H2O => Acetate + H+ + phosphate in the cytosol. acylphosphatase (2) (EC 3.6.1.7), encoded by g.24945.CDS.1972.
- Acetyl-CoA + phosphate <=> Acetyl phosphate + CoA in the cytosol. phosphotransacetylase (EC 2.3.1.8), encoded by g.24945.CDS.1489.
- H+ + Pyruvate => Acetaldehyde + CO2 in the cytosol. pyruvate decarboxylase (EC 4.1.1.1), encoded by (g.24945.CDS.623 or g.24945.CDS.2373) or (g.24945.CDS.2373 or g.24945.CDS.623).
- H2O + (R)-S-lactoylglutathionate(1-) => Reduced glutathione + H+ + D-lactate in the cytosol. Hydroxyacylglutathione Hydrolase (EC 3.1.2.6), encoded by g.24945.CDS.2178.
- H2O + (S)-lactaldehyde + NAD+ => 2 H+ + L-lactate + NADH in the cytosol. Lactaldehyde Dehydrogenase (EC 1.2.1.22), encoded by g.24945.CDS.2835 or g.24945.CDS.40.
- L-lactate => Acetaldehyde + Formate in the cytosol. S lactate acetaldehyde lyase formate forming, encoded by g.24945.CDS.769.
- 2 Ferricytochrome c + L-lactate => 2 Ferrocytochrome C + 2 H+ + Pyruvate in the cytosol. L-Lactate dehydrogenase, irreversible, encoded by g.24945.CDS.376 or g.24945.CDS.2496.
- L-lactate + Ubiquinone-8 => Pyruvate + Ubiquinol-8 in the cytosol. L-Lactate dehydrogenase (ubiquinone) (EC 1.1.2.3), encoded by g.24945.CDS.376 or g.24945.CDS.2496.
- L-lactate + Menaquinone 8 => Menaquinol 8 + Pyruvate in the cytosol. L-Lactate dehydrogenase (menaquinone) (EC 1.1.2.3), encoded by g.24945.CDS.2496 or g.24945.CDS.376.
- L-malate + NADP+ => CO2 + NADPH + Pyruvate in the cytosol. Malic Enzyme (NADP) (EC 1.1.1.40), encoded by g.24945.CDS.2362.

Genes: g.24945.CDS.525, g.24945.CDS.643, g.24945.CDS.222, g.24945.CDS.2069, g.24945.CDS.2060, g.24945.CDS.2403, g.24945.CDS.1972, 1159488.5.peg.2345, 1159488.5.peg.2346, g.24945.CDS.1460, g.24945.CDS.151, g.24945.CDS.1565, g.24945.CDS.1433, g.24945.CDS.1411, g.24945.CDS.2178, g.24945.CDS.769, g.24945.CDS.2835, g.24945.CDS.40, g.24945.CDS.376, g.24945.CDS.2496, g.24945.CDS.2362, g.24945.CDS.614, g.24945.CDS.1489, g.24945.CDS.623, g.24945.CDS.2373